Organism: Spirodela polyrhiza
Source: MapMan bin assignment (PLAZA 5.0)

Genes assigned to this bin (1):
- Spipo12G0061000

MapMan bin: Lipid metabolism > phytosterol biosynthesis > plant sterol pathway > sterol delta7 reductase
Identifier: 5.5.1.6
Parent bin: Lipid metabolism > phytosterol biosynthesis > plant sterol pathway
